# Base excision repair - Pseudomonas gorinensis
KEGG pathway psk03410
Organism: Pseudomonas gorinensis (Prokaryotes > Bacteria > other Gammaproteobacteria > Pseudomonas)
Derived from the reference map by orthology, which does not show that the pathway is active here.
Only part of this genome's gene assignments is listed here.
Class: Genetic Information Processing > Replication and repair

## Genes
U771_20460: exodeoxyribonuclease III [K01142; EC 3.1.11.2]
U771_30940: catabolite repression control protein [K01142; EC 3.1.11.2]
U771_00275: 3-methyladenine DNA glycosylase [K01246; EC 3.2.2.20]
U771_18670: 3-methyladenine DNA glycosylase [K01246; EC 3.2.2.20]
U771_23845: NAD-dependent DNA ligase LigA [K01972; EC 6.5.1.2]
U771_29555: NAD-dependent DNA ligase LigB [K01972; EC 6.5.1.2]
U771_00615: DNA polymerase I [K02335; EC 2.7.7.7]
U771_01970: adenine glycosylase [K03575; EC 3.2.2.31]
U771_08365: uracil-DNA glycosylase [K03648; EC 3.2.2.27]
U771_12575: DNA glycosylase [K03649; EC 3.2.2.28]
U771_27925: 3-methyladenine DNA glycosylase [K03652; EC 3.2.2.21]
U771_25920: ssDNA exonuclease RecJ [K07462; EC 3.1.-.-]
U771_29990: 5-hydroxymethyluracil DNA glycosylase [K10563; EC 3.2.2.23, 4.2.99.18]
U771_06960: endonuclease IV [K10773; EC 3.2.2.-, 4.2.99.18]
